GMP biosynthesis in Sphaerimonospora thailandensis

Class: Purine metabolism. Proteins placed by automatic annotation (unreviewed entries).

Sub-pathway: GMP from XMP (L-Gln route)
Step 1 of 1: GMP synthase (glutamine-hydrolyzing) (EC 6.3.5.2). Genes: guaA (Mth01_43230, A0A8J3RC27)
  XMP + L-glutamine + ATP + H2O = GMP + L-glutamate + AMP + diphosphate + 2 H(+) [RHEA:11680]
